L-tryptophan degradation via kynurenine pathway in Nonomuraea wenchangensis

Class: Amino-acid degradation. Proteins placed by automatic annotation (unreviewed entries).

Sub-pathway: L-kynurenine from L-tryptophan
Step 1 of 2: tryptophan 2,3-dioxygenase (EC 1.13.11.11). Genes: kynA (SAMN05421811_104516, A0A1I0HUF4)
  L-tryptophan + O2 = N-formyl-L-kynurenine [RHEA:24536]
